Dimethylallyl diphosphate biosynthesis in Labedella populi

Class: Isoprenoid biosynthesis. Proteins placed by automatic annotation (unreviewed entries).

Sub-pathway: dimethylallyl diphosphate from (2E)-4-hydroxy-3-methylbutenyl diphosphate
Step 1 of 1: 4-hydroxy-3-methylbut-2-enyl diphosphate reductase (EC 1.17.7.4). Genes: ispH (ELQ92_07985, A0A3S4ABD7)
  isopentenyl diphosphate + 2 oxidized [2Fe-2S]-[ferredoxin] + H2O = (2E)-4-hydroxy-3-methylbut-2-enyl diphosphate + 2 reduced [2Fe-2S]-[ferredoxin] + 2 H(+) [RHEA:24488]
  dimethylallyl diphosphate + 2 oxidized [2Fe-2S]-[ferredoxin] + H2O = (2E)-4-hydroxy-3-methylbut-2-enyl diphosphate + 2 reduced [2Fe-2S]-[ferredoxin] + 2 H(+) [RHEA:24825]

Sub-pathway: dimethylallyl diphosphate from isopentenyl diphosphate
Step 1 of 1: isopentenyl-diphosphate Delta-isomerase (EC 5.3.3.2). Genes: idi (ELQ92_02980, A0A444QF64)
  isopentenyl diphosphate = dimethylallyl diphosphate [RHEA:23284]
